Predicted complex ABCD4-KCNT2-SLC17A2-UBQLN2
Organism: Homo sapiens
Complex Portal accession: CPX-23154

Components:
SLC17A2 (Sodium-dependent phosphate transport protein 3, UniProt O00624)
ABCD4 (Lysosomal cobalamin transporter ABCD4, UniProt O14678)
KCNT2 (Potassium channel subfamily T member 2, UniProt Q6UVM3)
UBQLN2 (Ubiquilin-2, UniProt Q9UHD9)

hu.MAP: huMAP3_07144.1
Evidence: machine learning method evidence used in automatic assertion (ECO:0008004)